Plastoquinone biosynthesis in Glycine max

Organism: Glycine max. PlantSEED functional roles with their genes and reactions; genes were assigned by protein similarity to curated Arabidopsis enzymes.

Aspartate aminotransferase (EC 2.6.1.1)
  genes: Glyma.04G080700.1, Glyma.06G275700.1, Glyma.01G131100.1, Glyma.06G082400.1, Glyma.14G111800.1, Glyma.17G216000.1, Glyma.11G238300.1, Glyma.11G238200.1, Glyma.18G177700.1, Glyma.08G138800.1, Glyma.05G181000.1
  2-Oxoglutarate + L-Tyrosine <=> L-Glutamate + p-hydroxyphenylpyruvate
  2-Oxoglutarate + L-Phenylalanine <=> L-Glutamate + Phenylpyruvate
  2-Oxoglutarate + L-Aspartate <=> L-Glutamate + Oxaloacetate
Histidinol-phosphate aminotransferase (EC 2.6.1.9)
  genes: Glyma.16G155800.1
  2-Oxoglutarate + L-histidinol-phosphate <=> L-Glutamate + imidazole acetol-phosphate
  2-Oxoglutarate + L-Tyrosine <=> L-Glutamate + p-hydroxyphenylpyruvate
Tyrosine aminotransferase (EC 2.6.1.5)
  genes: Glyma.06G235900.1, Glyma.12G205900.1, Glyma.13G294900.1, Glyma.13G295000.1, Glyma.06G235500.1, Glyma.12G161500.1
  2-Oxoglutarate + L-Tyrosine <=> L-Glutamate + p-hydroxyphenylpyruvate
4-hydroxyphenylpyruvate dioxygenase (EC 1.13.11.27)
  genes: Glyma.14G180200.1, Glyma.14G030400.1, Glyma.02G284600.1
  O2 + p-hydroxyphenylpyruvate => CO2 + Homogentisate
Homogentisate solanesyltransferase (EC 2.5.-)
  genes: Glyma.02G168000.1, Glyma.09G103500.1
  H+ + Homogentisate + Solanesyl diphosphate => CO2 + PPi + 2-Methyl-6-solanyl-1,4-benzoquinol
2-methyl-6-solanyl-1,4-benzoquinone methyltransferase, eukaryotic type
  genes: Glyma.02G143700.1, Glyma.10G178600.1, Glyma.10G030600.1, Glyma.02G002000.1, Glyma.20G211500.1
  S-Adenosyl-L-methionine + 2-Methyl-6-solanyl-1,4-benzoquinol <=> S-Adenosyl-homocysteine + H+ + Plastoquinol-9
Solanesyl diphosphate synthase (EC 2.5.1.85)
  genes: Glyma.15G243100.1, Glyma.13G262200.1, Glyma.17G166000.1, Glyma.02G171800.1, Glyma.05G100400.1
  Isopentenyldiphosphate + pendp => PPi + all-trans-Hexaprenyl diphosphate
  Isopentenyldiphosphate + Geranylgeranyl diphosphate => PPi + pendp
  Isopentenyldiphosphate + Solanesyl diphosphate => PPi + all trans Decaprenyl diphosphate
  Isopentenyldiphosphate + Farnesylfarnesylgeraniol => PPi + Solanesyl diphosphate
  Isopentenyldiphosphate + Farnesyldiphosphate => PPi + Geranylgeranyl diphosphate
  Isopentenyldiphosphate + all-trans-Heptaprenyl diphosphate => PPi + Farnesylfarnesylgeraniol
  Isopentenyldiphosphate + all-trans-Hexaprenyl diphosphate => PPi + all-trans-Heptaprenyl diphosphate

Class: Cofactors

MetaCyc pathways covered: plastoquinol-9 biosynthesis I; 4-hydroxyphenylpyruvate biosynthesis